CDP-diacylglycerol degradation in Streptomyces lydicus

Class: Phospholipid metabolism. Proteins placed by automatic annotation (unreviewed entries).

Sub-pathway: phosphatidate from CDP-diacylglycerol
Step 1 of 1: CDP-diacylglycerol diphosphatase (EC 3.6.1.26). Genes: SL103_19120 (A0A1D7VMT4)
  a CDP-1,2-diacyl-sn-glycerol + H2O = a 1,2-diacyl-sn-glycero-3-phosphate + CMP + 2 H(+) [RHEA:15221]
